Organism: Spartinivicinus marinus. Proteins placed by automatic annotation (unreviewed entries).

Sub-pathway: L-leucine from 3-methyl-2-oxobutanoate
Step 1 of 4: 2-isopropylmalate synthase (EC 2.3.3.13). Genes: leuA (H0A36_25080, A0A853IIR4), leuA (H0A36_25175, A0A853INA9)
  3-methyl-2-oxobutanoate + acetyl-CoA + H2O = (2S)-2-isopropylmalate + CoA + H(+) [RHEA:21524]
Step 2 of 4: 3-isopropylmalate dehydratase (EC 4.2.1.33). Genes: leuD (H0A36_10755, A0A853HXL1), leuC (H0A36_10750, A0A853I1I9)
  (2R,3S)-3-isopropylmalate = (2S)-2-isopropylmalate [RHEA:32287]
Step 3 of 4: 3-isopropylmalate dehydrogenase (EC 1.1.1.85). Genes: leuB (H0A36_10760, A0A853I9E3)
  (2R,3S)-3-isopropylmalate + NAD(+) = 4-methyl-2-oxopentanoate + CO2 + NADH [RHEA:32271]
Step 4 of 4: branched-chain-amino-acid transaminase (EC 2.6.1.42). Genes: ilvE (H0A36_11330, A0A853I9R1)
  L-leucine + 2-oxoglutarate = 4-methyl-2-oxopentanoate + L-glutamate [RHEA:18321]
  L-valine + 2-oxoglutarate = 3-methyl-2-oxobutanoate + L-glutamate [RHEA:24813]
  L-isoleucine + 2-oxoglutarate = (S)-3-methyl-2-oxopentanoate + L-glutamate [RHEA:24801]
Step 4 of 4: branched-chain-amino-acid transaminase (EC 2.6.1.42). Genes: ilvE (H0A36_23015, A0A853IIH0)
  L-valine + 2-oxoglutarate = 3-methyl-2-oxobutanoate + L-glutamate [RHEA:24813]
  L-isoleucine + 2-oxoglutarate = (S)-3-methyl-2-oxopentanoate + L-glutamate [RHEA:24801]
  L-leucine + 2-oxoglutarate = 4-methyl-2-oxopentanoate + L-glutamate [RHEA:18321]

Pathway: L-leucine biosynthesis (amino-acid biosynthesis) in Spartinivicinus marinus.
